AGORA2 Klebsiella sp OBRC7: Glycerophospholipid metabolism (part 1 of 2)
Organism: Klebsiella sp OBRC7
191 reactions and 36 genes.
Reactions are grouped by the subsystem they have in other AGORA2 strains.

1. 1,3-propanediol dehydrogenase, reversible, EC 1.1.1.202
   3-Hydroxypropanal + H+ + NADH ⇌ Propane-1,3-diol + NAD+  (cytoplasm)
   Genes: HMPREF1144_RS12300
   MetaNetX MNXR7174

2. 14-methyl-hexa-decanoyl-ACP[acyl-carrier-protein] transferase, EC 2.3.1.180
   14-methyl-hexa-decanoyl-ACP + CoA ⇌ acyl carrier protein + fa12coa,Anteiso-C17:0 CoA Anteisoheptadecanoyl-CoA  (cytoplasm)
   Genes: HMPREF1144_RS28195 or HMPREF1144_RS16750
   MetaNetX MNXR53361

3. 2-methylbutanoyl-CoA[acyl-carrier-protein] transferase, EC 2.3.1.180
   2-methylbutanoyl-CoA(4-) + acyl carrier protein ⇌ 2-methylbutanoyl-ACP,2-methylbutyryl-ACP + CoA  (cytoplasm)
   Genes: HMPREF1144_RS16750 or HMPREF1144_RS28195
   MetaNetX MNXR53357

4. 12-methyl-tetra-decanoyl-ACP[acyl-carrier-protein] transferase, EC 2.3.1.180
   12-methyl-tetra-decanoyl-ACP + CoA ⇌ acyl carrier protein + fa4coa,Anteiso-C15:0 CoA Anteisopentadecanoyl-CoA  (cytoplasm)
   Genes: HMPREF1144_RS28195 or HMPREF1144_RS16750
   MetaNetX MNXR53360

5. 2-methylpropionyl-CoA[acyl-carrier-protein] transferase, EC 2.3.1.180
   acyl carrier protein + isobutyryl-CoA(4-) ⇌ 2-methylpropionyl-ACP,isobutyryl-ACP + CoA  (cytoplasm)
   Genes: HMPREF1144_RS16750 or HMPREF1144_RS28195
   MetaNetX MNXR53359

6. 14-methyl-pentadecanoyl-ACP[acyl-carrier-protein] transferase, EC 2.3.1.180
   14-methyl-pentadecanoyl-ACP + CoA ⇌ acyl carrier protein + fa6coa,Iso-C16:0 CoA Isohexadecanoyl-CoA  (cytoplasm)
   Genes: HMPREF1144_RS16750 or HMPREF1144_RS28195
   MetaNetX MNXR53365

7. 15-methyl-hexa-decanoyl-ACP[acyl-carrier-protein] transferase, EC 2.3.1.180
   15-methyl-hexa-decanoyl-ACP + CoA ⇌ acyl carrier protein + fa11coa, Iso-C17:0 CoA Isoheptadecanoyl-CoA  (cytoplasm)
   Genes: HMPREF1144_RS16750 or HMPREF1144_RS28195
   MetaNetX MNXR53363

8. 13-methyl-tetra-decanoyl-ACP[acyl-carrier-protein] transferase, EC 2.3.1.180
   13-methyl-tetra-decanoyl-ACP + CoA ⇌ acyl carrier protein + fa3coa,Iso-C15:0 CoA Isopentadecanoyl-CoA  (cytoplasm)
   Genes: HMPREF1144_RS16750 or HMPREF1144_RS28195
   MetaNetX MNXR53362

9. 12-methyl-tridecanoyl-ACP[acyl-carrier-protein] transferase, EC 2.3.1.180
   12-methyl-tridecanoyl-ACP + CoA ⇌ acyl carrier protein + fa1coa,Iso-C14:0 CoA Isotetradecanoyl-CoA  (cytoplasm)
   Genes: HMPREF1144_RS28195 or HMPREF1144_RS16750
   MetaNetX MNXR53364

10. 3-methylbutanoyl-CoA[acyl-carrier-protein] transferase, EC 2.3.1.180
   acyl carrier protein + Isovaleryl-CoA ⇌ 3-methylbutanoyl-ACP,isovaleryl-ACP + CoA  (cytoplasm)
   Genes: HMPREF1144_RS28195 or HMPREF1144_RS16750
   MetaNetX MNXR53358

11. hexadecanoyl-ACP[acyl-carrier-protein] transferase, EC 2.3.1.180
   CoA + Palmitoyl-ACP (n-C16:0ACP) ⇌ acyl carrier protein + Palmitoyl-CoA (n-C16:0CoA)  (cytoplasm)
   Genes: HMPREF1144_RS16750 or HMPREF1144_RS28195
   MetaNetX MNXR78083

12. stearyl-ACP[acyl-carrier-protein] transferase, EC 2.3.1.180
   CoA + Octadecanoyl-ACP (n-C18:0ACP) ⇌ acyl carrier protein + Stearoyl-CoA (n-C18:0CoA)  (cytoplasm)
   Genes: HMPREF1144_RS16750 or HMPREF1144_RS28195
   MetaNetX MNXR53368

13. tetradecanoyl-ACP[acyl-carrier-protein] transferase, EC 2.3.1.180
   CoA + Myristoyl-ACP (n-C14:0ACP) ⇌ acyl carrier protein + Tetradecanoyl-CoA (n-C14:0CoA)  (cytoplasm)
   Genes: HMPREF1144_RS16750 or HMPREF1144_RS28195
   MetaNetX MNXR53366

14. myristoyl-1-acylglycerol-3-phosphate O-acyltransferase, EC 2.3.1.51
   1-tetradecanoyl-sn-glycerol 3-phosphate + Tetradecanoyl-CoA (n-C14:0CoA) → CoA + 1,2-ditetradecanoyl-sn-glycerol 3-phosphate  (cytoplasm)
   Genes: HMPREF1144_RS23095
   MetaNetX MNXR94333

15. CDP-diacylglycerol synthetase (n-C14:0), EC 2.7.7.41
   CTP + H+ + 1,2-ditetradecanoyl-sn-glycerol 3-phosphate → CDP-1,2-ditetradecanoylglycerol + Diphosphate  (cytoplasm)
   Genes: HMPREF1144_RS27070
   MetaNetX MNXR82152

16. CDP-Diacylglycerol pyrophostatase (n-C14:0), EC 3.6.1.26
   CDP-1,2-ditetradecanoylglycerol + H2O → CMP + 2 H+ + 1,2-ditetradecanoyl-sn-glycerol 3-phosphate  (cytoplasm)
   Genes: HMPREF1144_RS10520
   MetaNetX MNXR81884

17. Phosphatidylglycerol synthase (n-C14:0), EC 2.7.8.5
   CDP-1,2-ditetradecanoylglycerol + Glycerol 3-phosphate → CMP + H+ + Phosphatidylglycerophosphate (ditetradecanoyl, n-C14:0)  (cytoplasm)
   Genes: HMPREF1144_RS04630
   MetaNetX MNXR69693

18. phosphatidylglycerol phosphate phosphatase (n-C14:0), EC 3.1.3.27
   H2O + Phosphatidylglycerophosphate (ditetradecanoyl, n-C14:0) → Phosphatidylglycerol (ditetradecanoyl, n-C14:0) + phosphate  (cytoplasm)
   Genes: HMPREF1144_RS18185 or HMPREF1144_RS17470
   MetaNetX MNXR94243

19. myristoyl-cardiolipin synthase, EC 2.7.8.-
   2 Phosphatidylglycerol (ditetradecanoyl, n-C14:0) ⇌ cardiolipin (tetratetradecanoyl, n-C14:0) + Glycerol  (cytoplasm)
   Genes: HMPREF1144_RS19775 or HMPREF1144_RS19970
   MetaNetX MNXR94338

20. palmitoyl-cardiolipin synthase, EC 2.7.8.-
   2 Phosphatidylglycerol (dihexadecanoyl, n-C16:0) ⇌ cardiolipin (tetrahexadecanoyl, n-C16:0) + Glycerol  (cytoplasm)
   Genes: HMPREF1144_RS19775 or HMPREF1144_RS19970
   MetaNetX MNXR80553

21. stearoyl-cardiolipin synthase, EC 2.7.8.-
   2 Phosphatidylglycerol (dioctadecanoyl, n-C18:0) ⇌ cardiolipin (tetraoctadecanoyl, n-C18:0) + Glycerol  (cytoplasm)
   Genes: HMPREF1144_RS19775 or HMPREF1144_RS19970
   MetaNetX MNXR80555

22. anteisopentadecanoyl-cardiolipin synthase, EC 2.7.8.-
   2 Phosphatidylglycerol (12-methyl-tetradecanoyl, anteiso-C15) ⇌ cardiolipin (12-methyl-tetradecanoyl, anteiso-C15) + Glycerol  (cytoplasm)
   Genes: HMPREF1144_RS19775 or HMPREF1144_RS19970
   MetaNetX MNXR80560

23. anteisoheptadecanoyl-cardiolipin synthase, EC 2.7.8.-
   2 Phosphatidylglycerol (14-methyl-hexadecanoyl, anteiso-C17) ⇌ cardiolipin (14-methyl-hexadecanoyl, anteiso-C17) + Glycerol  (cytoplasm)
   Genes: HMPREF1144_RS19775 or HMPREF1144_RS19970
   MetaNetX MNXR80557

24. isotetradecanoyl-cardiolipin synthase, EC 2.7.8.-
   2 Phosphatidylglycerol (12-methyltridecanoyl, iso-C14) ⇌ cardiolipin (12-methyl-tridecanoyl, iso-C14) + Glycerol  (cytoplasm)
   Genes: HMPREF1144_RS19775 or HMPREF1144_RS19970
   MetaNetX MNXR80558

25. isopentadecanoyl-cardiolipin synthase, EC 2.7.8.-
   2 Phosphatidylglycerol (13-methyltetradecanoyl, iso-C15) ⇌ cardiolipin (13-methyl-tetradecanoyl, iso-C15) + Glycerol  (cytoplasm)
   Genes: HMPREF1144_RS19775 or HMPREF1144_RS19970
   MetaNetX MNXR80559

26. isohexadecanoyl-cardiolipin synthase, EC 2.7.8.-
   2 Phosphatidylglycerol (14-methylpentadecanoyl, iso-C16) ⇌ cardiolipin (14-methyl-pentadecanoyl, iso-C16) + Glycerol  (cytoplasm)
   Genes: HMPREF1144_RS19970 or HMPREF1144_RS19775
   MetaNetX MNXR80561

27. isoheptadecanoyl-cardiolipin synthase, EC 2.7.8.-
   2 Phosphatidylglycerol (15-methyl-hexadecanoyl, iso-C17) ⇌ cardiolipin (15-methyl-hexadecanoyl, iso-C17) + Glycerol  (cytoplasm)
   Genes: HMPREF1144_RS19775 or HMPREF1144_RS19970
   MetaNetX MNXR80556

28. Glycerol dehydrogenase, EC 1.1.1.6
   Glycerol + NAD+ → glycerone + H+ + NADH  (cytoplasm)
   Genes: HMPREF1144_RS13885 or HMPREF1144_RS13875 or HMPREF1144_RS14460 or HMPREF1144_RS24560 or HMPREF1144_RS03285
   MetaNetX MNXR69172

29. dihydroxyacetone kinase, EC 2.7.1.29
   ATP + glycerone → ADP + Dihydroxyacetone phosphate + H+  (cytoplasm)
   Genes: HMPREF1144_RS13855 or HMPREF1144_RS03310 or HMPREF1144_RS31505 or HMPREF1144_RS29830
   MetaNetX MNXR1537

30. Alkaline Phosphatase, EC 3.1.3.1
   Dihydroxyacetone phosphate + H2O → glycerone + phosphate  (cytoplasm)
   Genes: HMPREF1144_RS18395
   MetaNetX MNXR662

31. Glycerol-3-Phosphate Dehydrogenase (NAD), EC 1.1.1.94
   Glycerol 3-phosphate + NAD+ ⇌ Dihydroxyacetone phosphate + H+ + NADH  (cytoplasm)
   Genes: HMPREF1144_RS10760
   MetaNetX MNXR2438

32. Glycerol Kinase, EC 2.7.1.30
   ATP + Glycerol → ADP + Glycerol 3-phosphate + H+  (cytoplasm)
   Genes: HMPREF1144_RS10500
   Rhea 21647; KEGG R00847; MetaNetX MNXR100348

33. glycerol-3-phosphate acyltransferase (C12:0), EC 2.3.1.15
   Dodecanoyl-ACP (n-C12:0ACP) + Glycerol 3-phosphate → 1-acyl-sn-glycerol 3-phosphate(2-) + acyl carrier protein  (cytoplasm)
   Genes: HMPREF1144_RS27625 or (HMPREF1144_RS03195 and HMPREF1144_RS16740)
   MetaNetX MNXR55513

34. 1-tetradecanoyl-sn-glycerol 3-phosphate O-acyltransferase (n-C12:0), EC 2.3.1.51
   1-acyl-sn-glycerol 3-phosphate(2-) + Dodecanoyl-ACP (n-C12:0ACP) → acyl carrier protein + 1,2-didodecanoyl-sn-glycerol 3-phosphate  (cytoplasm)
   Genes: HMPREF1144_RS23095
   MetaNetX MNXR68311

35. CDP-diacylglycerol synthetase (n-C12:0), EC 2.7.7.41
   CTP + H+ + 1,2-didodecanoyl-sn-glycerol 3-phosphate → CDP-1,2-didodecanoylglycerol + Diphosphate  (cytoplasm)
   Genes: HMPREF1144_RS27070
   MetaNetX MNXR68647

36. CDP-Diacylglycerol pyrophostatase (n-C12:0), EC 3.6.1.26
   CDP-1,2-didodecanoylglycerol + H2O → CMP + 2 H+ + 1,2-didodecanoyl-sn-glycerol 3-phosphate  (cytoplasm)
   Genes: HMPREF1144_RS10520
   MetaNetX MNXR68488

37. Phosphatidylglycerol synthase (n-C12:0), EC 2.7.8.5
   CDP-1,2-didodecanoylglycerol + Glycerol 3-phosphate → CMP + H+ + Phosphatidylglycerophosphate (didodecanoyl, n-C12:0)  (cytoplasm)
   Genes: HMPREF1144_RS04630
   MetaNetX MNXR69692

38. phosphatidylglycerol phosphate phosphatase (n-C14:0), EC 3.1.3.27
   H2O + Phosphatidylglycerophosphate (didodecanoyl, n-C12:0) → Phosphatidylglycerol (didodecanoyl, n-C12:0) + phosphate  (cytoplasm)
   Genes: HMPREF1144_RS18185 or HMPREF1144_RS17470
   MetaNetX MNXR69680

39. Phosphatidylserine syntase (n-C12:0), EC 2.7.8.8
   CDP-1,2-didodecanoylglycerol + L-serine → CMP + H+ + phosphatidylserine (didodecanoyl, n-C12:0)  (cytoplasm)
   Genes: HMPREF1144_RS25185
   MetaNetX MNXR69812

40. Phosphatidylserine decarboxylase (n-C12:0), EC 4.1.1.65
   H+ + phosphatidylserine (didodecanoyl, n-C12:0) → CO2 + phosphatidylethanolamine (didodecanoyl, n-C12:0)  (cytoplasm)
   Genes: HMPREF1144_RS20910
   MetaNetX MNXR84034

41. Lysophospholipase L1 (2-acylglycerophosphotidate, n-C12:0), EC 3.1.1.5
   1-acyl-sn-glycerol 3-phosphate(2-) + H2O → laurate + Glycerol 3-phosphate + H+  (cytoplasm)
   Genes: HMPREF1144_RS02095
   MetaNetX MNXR3269

42. glycerol-3-phosphate acyltransferase (C14:0), EC 2.3.1.15
   Glycerol 3-phosphate + Myristoyl-ACP (n-C14:0ACP) → 1-tetradecanoyl-sn-glycerol 3-phosphate + acyl carrier protein  (cytoplasm)
   Genes: HMPREF1144_RS27625 or (HMPREF1144_RS16740 and HMPREF1144_RS03195)
   MetaNetX MNXR69065

43. 1-tetradecanoyl-sn-glycerol 3-phosphate O-acyltransferase (n-C14:0), EC 2.3.1.51
   1-tetradecanoyl-sn-glycerol 3-phosphate + Myristoyl-ACP (n-C14:0ACP) → acyl carrier protein + 1,2-ditetradecanoyl-sn-glycerol 3-phosphate  (cytoplasm)
   Genes: HMPREF1144_RS23095
   MetaNetX MNXR81582

44. Lysophospholipase L1 (2-acylglycerophosphotidate, n-C14:0), EC 3.1.1.5
   1-tetradecanoyl-sn-glycerol 3-phosphate + H2O → Glycerol 3-phosphate + H+ + tetradecanoate (n-C14:0)  (cytoplasm)
   Genes: HMPREF1144_RS02095
   MetaNetX MNXR3270

45. glycerol-3-phosphate acyltransferase (C14:1), EC 2.3.1.15
   Glycerol 3-phosphate + cis-tetradec-7-enoyl-[acyl-carrier protein] (n-C14:1) → 1-tetradec-7-enoyl-sn-glycerol 3-phosphate + acyl carrier protein  (cytoplasm)
   Genes: HMPREF1144_RS27625 or (HMPREF1144_RS03195 and HMPREF1144_RS16740)
   MetaNetX MNXR69066

46. 1-tetradec-7-enoyl-sn-glycerol 3-phosphate O-acyltransferase (n-C14:1), EC 2.3.1.51
   1-tetradec-7-enoyl-sn-glycerol 3-phosphate + cis-tetradec-7-enoyl-[acyl-carrier protein] (n-C14:1) → acyl carrier protein + 1,2-ditetradec-7-enoyl-sn-glycerol 3-phosphate  (cytoplasm)
   Genes: HMPREF1144_RS23095
   MetaNetX MNXR68313

47. CDP-diacylglycerol synthetase (n-C14:1), EC 2.7.7.41
   CTP + H+ + 1,2-ditetradec-7-enoyl-sn-glycerol 3-phosphate → CDP-1,2-ditetradec-7-enoylglycerol + Diphosphate  (cytoplasm)
   Genes: HMPREF1144_RS27070
   MetaNetX MNXR68649

48. CDP-Diacylglycerol pyrophostatase (n-C14:1), EC 3.6.1.26
   CDP-1,2-ditetradec-7-enoylglycerol + H2O → CMP + 2 H+ + 1,2-ditetradec-7-enoyl-sn-glycerol 3-phosphate  (cytoplasm)
   Genes: HMPREF1144_RS10520
   MetaNetX MNXR68490

49. Phosphatidylglycerol synthase (n-C14:1), EC 2.7.8.5
   CDP-1,2-ditetradec-7-enoylglycerol + Glycerol 3-phosphate → CMP + H+ + Phosphatidylglycerophosphate (ditetradec-7-enoyl, n-C14:1)  (cytoplasm)
   Genes: HMPREF1144_RS04630
   MetaNetX MNXR69694

50. phosphatidylglycerol phosphate phosphatase (n-C14:1), EC 3.1.3.27
   H2O + Phosphatidylglycerophosphate (ditetradec-7-enoyl, n-C14:1) → Phosphatidylglycerol (ditetradec-7-enoyl, n-C14:1) + phosphate  (cytoplasm)
   Genes: HMPREF1144_RS18185 or HMPREF1144_RS17470
   MetaNetX MNXR94244

51. Phosphatidylserine syntase (n-C14:1), EC 2.7.8.8
   CDP-1,2-ditetradec-7-enoylglycerol + L-serine → CMP + H+ + phosphatidylserine (ditetradec-7-enoyl, n-C14:1)  (cytoplasm)
   Genes: HMPREF1144_RS25185
   MetaNetX MNXR69814

52. Phosphatidylserine decarboxylase (n-C14:1), EC 4.1.1.65
   H+ + phosphatidylserine (ditetradec-7-enoyl, n-C14:1) → CO2 + phosphatidylethanolamine (ditetradec-7-enoyl, n-C14:1)  (cytoplasm)
   Genes: HMPREF1144_RS20910
   MetaNetX MNXR94266

53. Lysophospholipase L1 (2-acylglycerophosphotidate, n-C14:1), EC 3.1.1.5
   1-tetradec-7-enoyl-sn-glycerol 3-phosphate + H2O → Glycerol 3-phosphate + H+ + tetradecenoate (n-C14:1)  (cytoplasm)
   Genes: HMPREF1144_RS02095
   MetaNetX MNXR69333

54. glycerol-3-phosphate acyltransferase (C16:0), EC 2.3.1.15
   Glycerol 3-phosphate + Palmitoyl-ACP (n-C16:0ACP) → 1-hexadecanoyl-sn-glycerol 3-phosphate + acyl carrier protein  (cytoplasm)
   Genes: HMPREF1144_RS27625 or (HMPREF1144_RS03195 and HMPREF1144_RS16740)
   MetaNetX MNXR69067

55. palmitoyl-1-acylglycerol-3-phosphate O-acyltransferase, EC 2.3.1.51
   1-hexadecanoyl-sn-glycerol 3-phosphate + Palmitoyl-CoA (n-C16:0CoA) → CoA + 1,2-dihexadecanoyl-sn-glycerol 3-phosphate  (cytoplasm)
   Genes: HMPREF1144_RS23095
   MetaNetX MNXR94332

56. CDP-diacylglycerol synthetase (n-C16:0), EC 2.7.7.41
   CTP + H+ + 1,2-dihexadecanoyl-sn-glycerol 3-phosphate → CDP-1,2-dihexadecanoylglycerol + Diphosphate  (cytoplasm)
   Genes: HMPREF1144_RS27070
   MetaNetX MNXR82153

57. CDP-Diacylglycerol pyrophostatase (n-C16:0), EC 3.6.1.26
   CDP-1,2-dihexadecanoylglycerol + H2O → CMP + 2 H+ + 1,2-dihexadecanoyl-sn-glycerol 3-phosphate  (cytoplasm)
   Genes: HMPREF1144_RS10520
   MetaNetX MNXR81885

58. Phosphatidylglycerol synthase (n-C16:0), EC 2.7.8.5
   CDP-1,2-dihexadecanoylglycerol + Glycerol 3-phosphate → CMP + H+ + Phosphatidylglycerophosphate (dihexadecanoyl, n-C16:0)  (cytoplasm)
   Genes: HMPREF1144_RS04630
   MetaNetX MNXR69695

59. phosphatidylglycerol phosphate phosphatase (n-C16:0), EC 3.1.3.27
   H2O + Phosphatidylglycerophosphate (dihexadecanoyl, n-C16:0) → Phosphatidylglycerol (dihexadecanoyl, n-C16:0) + phosphate  (cytoplasm)
   Genes: HMPREF1144_RS18185 or HMPREF1144_RS17470
   MetaNetX MNXR69683

60. Phosphatidylserine syntase (n-C16:0), EC 2.7.8.8
   CDP-1,2-dihexadecanoylglycerol + L-serine → CMP + H+ + phosphatidylserine (dihexadecanoyl, n-C16:0)  (cytoplasm)
   Genes: HMPREF1144_RS25185
   MetaNetX MNXR69815

61. Phosphatidylserine decarboxylase (n-C16:0), EC 4.1.1.65
   H+ + phosphatidylserine (dihexadecanoyl, n-C16:0) → CO2 + phosphatidylethanolamine (dihexadecanoyl, n-C16:0)  (cytoplasm)
   Genes: HMPREF1144_RS20910
   MetaNetX MNXR69804

62. 1-hexadecanoyl-sn-glycerol 3-phosphate O-acyltransferase (n-C16:0), EC 2.3.1.51
   1-hexadecanoyl-sn-glycerol 3-phosphate + Palmitoyl-ACP (n-C16:0ACP) → acyl carrier protein + 1,2-dihexadecanoyl-sn-glycerol 3-phosphate  (cytoplasm)
   Genes: HMPREF1144_RS23095
   MetaNetX MNXR81583

63. Lysophospholipase L1 (2-acylglycerophosphotidate, n-C16:0), EC 3.1.1.5
   1-hexadecanoyl-sn-glycerol 3-phosphate + H2O → Glycerol 3-phosphate + H+ + Hexadecanoate (n-C16:0)  (cytoplasm)
   Genes: HMPREF1144_RS02095
   MetaNetX MNXR69334

64. glycerol-3-phosphate acyltransferase (C16:1), EC 2.3.1.15
   Glycerol 3-phosphate + cis-hexadec-9-enoyl-[acyl-carrier protein] (n-C16:1) → 1-hexadec-9-enoyl-sn-glycerol 3-phosphate + acyl carrier protein  (cytoplasm)
   Genes: HMPREF1144_RS27625 or (HMPREF1144_RS16740 and HMPREF1144_RS03195)
   MetaNetX MNXR82925

65. 1-hexadec-7-enoyl-sn-glycerol 3-phosphate O-acyltransferase (n-C16:1), EC 2.3.1.51
   1-hexadec-9-enoyl-sn-glycerol 3-phosphate + cis-hexadec-9-enoyl-[acyl-carrier protein] (n-C16:1) → acyl carrier protein + 1,2-dihexadec-9-enoyl-sn-glycerol 3-phosphate  (cytoplasm)
   Genes: HMPREF1144_RS23095
   MetaNetX MNXR81585

66. CDP-diacylglycerol synthetase (n-C16:1), EC 2.7.7.41
   CTP + H+ + 1,2-dihexadec-9-enoyl-sn-glycerol 3-phosphate → CDP-1,2-dihexadec-9-enoylglycerol + Diphosphate  (cytoplasm)
   Genes: HMPREF1144_RS27070
   MetaNetX MNXR68652

67. CDP-Diacylglycerol pyrophostatase (n-C16:1), EC 3.6.1.26
   CDP-1,2-dihexadec-9-enoylglycerol + H2O → CMP + 2 H+ + 1,2-dihexadec-9-enoyl-sn-glycerol 3-phosphate  (cytoplasm)
   Genes: HMPREF1144_RS10520
   MetaNetX MNXR68493

68. Phosphatidylglycerol synthase (n-C16:1), EC 2.7.8.5
   CDP-1,2-dihexadec-9-enoylglycerol + Glycerol 3-phosphate → CMP + H+ + Phosphatidylglycerophosphate (dihexadec-9-enoyl, n-C16:1)  (cytoplasm)
   Genes: HMPREF1144_RS04630
   MetaNetX MNXR69697

69. phosphatidylglycerol phosphate phosphatase (n-C16:1), EC 3.1.3.27
   H2O + Phosphatidylglycerophosphate (dihexadec-9-enoyl, n-C16:1) → Phosphatidylglycerol (dihexadec-9-enoyl, n-C16:1) + phosphate  (cytoplasm)
   Genes: HMPREF1144_RS18185 or HMPREF1144_RS17470
   MetaNetX MNXR69685

70. Phosphatidylserine syntase (n-C16:1), EC 2.7.8.8
   CDP-1,2-dihexadec-9-enoylglycerol + L-serine → CMP + H+ + phosphatidylserine (dihexadec-9-enoyl, n-C16:1)  (cytoplasm)
   Genes: HMPREF1144_RS25185
   MetaNetX MNXR69816

71. Phosphatidylserine decarboxylase (n-C16:1), EC 4.1.1.65
   H+ + phosphatidylserine (dihexadec-9-enoyl, n-C16:1) → CO2 + phosphatidylethanolamine (dihexadec-9enoyl, n-C16:1)  (cytoplasm)
   Genes: HMPREF1144_RS20910
   MetaNetX MNXR84036

72. Lysophospholipase L1 (2-acylglycerophosphotidate, n-C16:1), EC 3.1.1.5
   1-hexadec-9-enoyl-sn-glycerol 3-phosphate + H2O → Glycerol 3-phosphate + H+ + Hexadecenoate (n-C16:1)  (cytoplasm)
   Genes: HMPREF1144_RS02095
   MetaNetX MNXR80380

73. glycerol-3-phosphate acyltransferase (C18:0), EC 2.3.1.15
   Glycerol 3-phosphate + Octadecanoyl-ACP (n-C18:0ACP) → 1-octadecanoyl-sn-glycerol 3-phosphate + acyl carrier protein  (cytoplasm)
   Genes: HMPREF1144_RS27625 or (HMPREF1144_RS03195 and HMPREF1144_RS16740)
   MetaNetX MNXR82926

74. stearoyl-1-acylglycerol-3-phosphate O-acyltransferase, EC 2.3.1.51
   1-octadecanoyl-sn-glycerol 3-phosphate + Stearoyl-CoA (n-C18:0CoA) → CoA + 1,2-dioctadecanoyl-sn-glycerol 3-phosphate  (cytoplasm)
   Genes: HMPREF1144_RS23095
   MetaNetX MNXR94334

75. CDP-diacylglycerol synthetase (n-C18:0), EC 2.7.7.41
   CTP + H+ + 1,2-dioctadecanoyl-sn-glycerol 3-phosphate → CDP-1,2-dioctadecanoylglycerol + Diphosphate  (cytoplasm)
   Genes: HMPREF1144_RS27070
   MetaNetX MNXR82154

76. CDP-Diacylglycerol pyrophostatase (n-C18:0), EC 3.6.1.26
   CDP-1,2-dioctadecanoylglycerol + H2O → CMP + 2 H+ + 1,2-dioctadecanoyl-sn-glycerol 3-phosphate  (cytoplasm)
   Genes: HMPREF1144_RS10520
   MetaNetX MNXR81886

77. Phosphatidylglycerol synthase (n-C18:0), EC 2.7.8.5
   CDP-1,2-dioctadecanoylglycerol + Glycerol 3-phosphate → CMP + H+ + Phosphatidylglycerophosphate (dioctadecanoyl, n-C18:0)  (cytoplasm)
   Genes: HMPREF1144_RS04630
   MetaNetX MNXR69698

78. phosphatidylglycerol phosphate phosphatase (n-C18:0), EC 3.1.3.27
   H2O + Phosphatidylglycerophosphate (dioctadecanoyl, n-C18:0) → Phosphatidylglycerol (dioctadecanoyl, n-C18:0) + phosphate  (cytoplasm)
   Genes: HMPREF1144_RS18185 or HMPREF1144_RS17470
   MetaNetX MNXR69686

79. Phosphatidylserine syntase (n-C18:0), EC 2.7.8.8
   CDP-1,2-dioctadecanoylglycerol + L-serine → CMP + H+ + phosphatidylserine (dioctadecanoyl, n-C18:0)  (cytoplasm)
   Genes: HMPREF1144_RS25185
   MetaNetX MNXR69817

80. Phosphatidylserine decarboxylase (n-C18:0), EC 4.1.1.65
   H+ + phosphatidylserine (dioctadecanoyl, n-C18:0) → CO2 + phosphatidylethanolamine (dioctadecanoyl, n-C18:0)  (cytoplasm)
   Genes: HMPREF1144_RS20910
   MetaNetX MNXR69806

81. 1-octadecanoyl-sn-glycerol 3-phosphate O-acyltransferase (n-C18:0), EC 2.3.1.51
   1-octadecanoyl-sn-glycerol 3-phosphate + Octadecanoyl-ACP (n-C18:0ACP) → acyl carrier protein + 1,2-dioctadecanoyl-sn-glycerol 3-phosphate  (cytoplasm)
   Genes: HMPREF1144_RS23095
   MetaNetX MNXR81586

82. Lysophospholipase L1 (2-acylglycerophosphotidate, n-C18:0), EC 3.1.1.5
   1-octadecanoyl-sn-glycerol 3-phosphate + H2O → Glycerol 3-phosphate + H+ + octadecanoate (n-C18:0)  (cytoplasm)
   Genes: HMPREF1144_RS02095
   MetaNetX MNXR69336

83. glycerol-3-phosphate acyltransferase (C18:1), EC 2.3.1.15
   Glycerol 3-phosphate + cis-octadec-11-enoyl-[acyl-carrier protein] (n-C18:1) → 1-octadec-11-enoyl-sn-glycerol 3-phosphate + acyl carrier protein  (cytoplasm)
   Genes: HMPREF1144_RS27625 or (HMPREF1144_RS16740 and HMPREF1144_RS03195)
   MetaNetX MNXR82928

84. 1-octadec-7-enoyl-sn-glycerol 3-phosphate O-acyltransferase (n-C18:1), EC 2.3.1.51
   1-octadec-11-enoyl-sn-glycerol 3-phosphate + cis-octadec-11-enoyl-[acyl-carrier protein] (n-C18:1) → acyl carrier protein + 1,2-dioctadec-11-enoyl-sn-glycerol 3-phosphate  (cytoplasm)
   Genes: HMPREF1144_RS23095
   MetaNetX MNXR81588

85. CDP-diacylglycerol synthetase (n-C18:1), EC 2.7.7.41
   CTP + H+ + 1,2-dioctadec-11-enoyl-sn-glycerol 3-phosphate → CDP-1,2-dioctadec-11-enoylglycerol + Diphosphate  (cytoplasm)
   Genes: HMPREF1144_RS27070
   MetaNetX MNXR68654

86. CDP-Diacylglycerol pyrophostatase (n-C18:1), EC 3.6.1.26
   CDP-1,2-dioctadec-11-enoylglycerol + H2O → CMP + 2 H+ + 1,2-dioctadec-11-enoyl-sn-glycerol 3-phosphate  (cytoplasm)
   Genes: HMPREF1144_RS10520
   MetaNetX MNXR68495

87. Phosphatidylglycerol synthase (n-C18:1), EC 2.7.8.5
   CDP-1,2-dioctadec-11-enoylglycerol + Glycerol 3-phosphate → CMP + H+ + Phosphatidylglycerophosphate (dioctadec-11-enoyl, n-C18:1)  (cytoplasm)
   Genes: HMPREF1144_RS04630
   MetaNetX MNXR69699

88. phosphatidylglycerol phosphate phosphatase (n-C18:1), EC 3.1.3.27
   H2O + Phosphatidylglycerophosphate (dioctadec-11-enoyl, n-C18:1) → Phosphatidylglycerol (dioctadec-11-enoyl, n-C18:1) + phosphate  (cytoplasm)
   Genes: HMPREF1144_RS18185 or HMPREF1144_RS17470
   MetaNetX MNXR69687

89. Phosphatidylserine syntase (n-C18:1), EC 2.7.8.8
   CDP-1,2-dioctadec-11-enoylglycerol + L-serine → CMP + H+ + phosphatidylserine (dioctadec-11-enoyl, n-C18:1)  (cytoplasm)
   Genes: HMPREF1144_RS25185
   MetaNetX MNXR69818

90. Phosphatidylserine decarboxylase (n-C18:1), EC 4.1.1.65
   H+ + phosphatidylserine (dioctadec-11-enoyl, n-C18:1) → CO2 + phosphatidylethanolamine (dioctadec-11-enoyl, n-C18:1)  (cytoplasm)
   Genes: HMPREF1144_RS20910
   MetaNetX MNXR69807

91. Lysophospholipase L1 (2-acylglycerophosphotidate, n-C18:1), EC 3.1.1.5
   1-octadec-11-enoyl-sn-glycerol 3-phosphate + H2O → Glycerol 3-phosphate + H+ + octadecenoate (n-C18:1)  (cytoplasm)
   Genes: HMPREF1144_RS02095
   MetaNetX MNXR69337

92. anteisopentadecanoyl-glycerol-3-phosphate O-acyltransferase, EC 2.3.1.15
   fa4coa,Anteiso-C15:0 CoA Anteisopentadecanoyl-CoA + Glycerol 3-phosphate + H+ → 1-anteisopentadecanoyl-sn-glycerol 3-phosphate (12-methyl-tetradecanoyl, anteiso-C15) + CoA  (cytoplasm)
   Genes: HMPREF1144_RS27625 or (HMPREF1144_RS16740 and HMPREF1144_RS03195)
   MetaNetX MNXR28666

93. anteisopentadecanoyl-1-acylglycerol-3-phosphate O-acyltransferase, EC 2.3.1.51
   1-anteisopentadecanoyl-sn-glycerol 3-phosphate (12-methyl-tetradecanoyl, anteiso-C15) + fa4coa,Anteiso-C15:0 CoA Anteisopentadecanoyl-CoA → CoA + H+ + 1,2-dianteisopentadecanoyl-sn-glycerol 3-phosphate (12-methyl-tetradecanoyl, anteiso-C15)  (cytoplasm)
   Genes: HMPREF1144_RS23095
   MetaNetX MNXR28675

94. anteisopentadecanoyl-phosphatidate cytidylyltransferase, EC 2.7.7.41
   CTP + H+ + 1,2-dianteisopentadecanoyl-sn-glycerol 3-phosphate (12-methyl-tetradecanoyl, anteiso-C15) → CDP-1,2-dianteisopentadecanoylglycerol (12-methyl-tetradecanoyl, anteiso-C15) + Diphosphate  (cytoplasm)
   Genes: HMPREF1144_RS27070
   MetaNetX MNXR80505

95. anteisopentadecanoyl-CDPdiacylglycerolsn-glycerol-3-phosphate 3-phosphatidyltransferase, EC 2.7.8.5
   CDP-1,2-dianteisopentadecanoylglycerol (12-methyl-tetradecanoyl, anteiso-C15) + Glycerol 3-phosphate → CMP + H+ + Phosphatidylglycerophosphate (12-methyl-tetradecanoyl, anteiso-C15)  (cytoplasm)
   Genes: HMPREF1144_RS04630
   MetaNetX MNXR28720

96. anteisopentadecanoyl-Phosphatidylglycerophosphate phosphohydrolase, EC 3.1.3.27
   H2O + Phosphatidylglycerophosphate (12-methyl-tetradecanoyl, anteiso-C15) → Phosphatidylglycerol (12-methyl-tetradecanoyl, anteiso-C15) + phosphate  (cytoplasm)
   Genes: HMPREF1144_RS18185 or HMPREF1144_RS17470
   MetaNetX MNXR28726

97. anteisopentadecanoyl-CDPdiacylglycerol-serine O-phosphatidyltransferase, EC 2.7.8.8
   CDP-1,2-dianteisopentadecanoylglycerol (12-methyl-tetradecanoyl, anteiso-C15) + L-serine → CMP + H+ + Phosphatidylserine (12-methyl-tetradecanoyl, anteiso-C15)  (cytoplasm)
   Genes: HMPREF1144_RS25185
   MetaNetX MNXR28687

98. anteisopentadecanoyl-phosphatidylserine decarboxylase, EC 4.1.1.65
   H+ + Phosphatidylserine (12-methyl-tetradecanoyl, anteiso-C15) → CO2 + Phosphatidylethanolamine (12-methyl-tetradecanoyl, anteiso-C15)  (cytoplasm)
   Genes: HMPREF1144_RS20910
   MetaNetX MNXR28693

99. anteisoheptadecanoyl-glycerol-3-phosphate O-acyltransferase, EC 2.3.1.15
   fa12coa,Anteiso-C17:0 CoA Anteisoheptadecanoyl-CoA + Glycerol 3-phosphate → 1-anteisoheptadecanoyl-sn-glycerol 3-phosphate (14-methyl-hexadecanoyl, anteiso-C17) + CoA  (cytoplasm)
   Genes: HMPREF1144_RS27625 or (HMPREF1144_RS16740 and HMPREF1144_RS03195)
   MetaNetX MNXR28663